# Photosynthesis > photophosphorylation > cytochrome b6/f complex

Organism: Zoysia japonica ssp. nagirizaki
Source: MapMan bin assignment (PLAZA 5.0)

Photosynthesis > photophosphorylation > cytochrome b6/f complex > Rieske iron-sulfur component PetC (2):
- Zjn_sc00047.1.g01710.1.am.mk
- Zjn_sc00138.1.g00080.1.am.mk

Photosynthesis > photophosphorylation > cytochrome b6/f complex > component PetM/VII (2):
- Zjn_sc00014.1.g05540.1.am.mk
- Zjn_sc00013.1.g05400.1.sm.mk

Photosynthesis > photophosphorylation > cytochrome b6/f complex > assembly (11):
- Zjn_sc00013.1.g05440.1.sm.mk
- Zjn_sc00068.1.g01670.1.am.mk
- Zjn_sc00014.1.g05630.1.am.mkhc
- Zjn_sc00087.1.g01050.1.sm.mkhc
- Zjn_sc00097.1.g01910.1.sm.mkhc
- Zjn_sc00013.1.g05530.1.sm.mkhc
- Zjn_sc00009.1.g09210.1.sm.mk
- Zjn_sc00103.1.g00640.1.am.mk
- Zjn_sc00009.1.g00500.1.am.mk
- Zjn_sc00040.1.g02720.1.sm.mkhc
- Zjn_sc00023.1.g04880.1.am.mk

Identifier: 1.1.2
Parent bin: Photosynthesis > photophosphorylation
Child terms with annotated genes: Photosynthesis > photophosphorylation > cytochrome b6/f complex > Rieske iron-sulfur component PetC (2); Photosynthesis > photophosphorylation > cytochrome b6/f complex > component PetM/VII (2); Photosynthesis > photophosphorylation > cytochrome b6/f complex > assembly (11)
